Organism: Dethiosulfovibrio salsuginis. Proteins placed by automatic annotation (unreviewed entries).

Sub-pathway: isopentenyl diphosphate from 1-deoxy-D-xylulose 5-phosphate
Step 1 of 6: 1-deoxy-D-xylulose-5-phosphate reductoisomerase (EC 1.1.1.267). Genes: dxr (SAMN06275492_10176, A0A1X7I5C3)
  2-C-methyl-D-erythritol 4-phosphate + NADP(+) = 1-deoxy-D-xylulose 5-phosphate + NADPH + H(+) [RHEA:13717]
Step 3 of 6: 4-(cytidine 5'-diphospho)-2-C-methyl-D-erythritol kinase (EC 2.7.1.148). Genes: ispE (SAMN06275492_101277, A0A1X7IAR0)
  4-CDP-2-C-methyl-D-erythritol + ATP = 4-CDP-2-C-methyl-D-erythritol 2-phosphate + ADP + H(+) [RHEA:18437]
Step 4 of 6: 2-C-methyl-D-erythritol 2,4-cyclodiphosphate synthase (EC 4.6.1.12). Genes: ispF (SAMN06275492_101126, A0A1X7I6N3)
  4-CDP-2-C-methyl-D-erythritol 2-phosphate = 2-C-methyl-D-erythritol 2,4-cyclic diphosphate + CMP [RHEA:23864]
Step 5 of 6: (E)-4-hydroxy-3-methylbut-2-enyl-diphosphate synthase (flavodoxin) (EC 1.17.7.3). Genes: ispG (SAMN06275492_10174, A0A1X7I3J3)
  (2E)-4-hydroxy-3-methylbut-2-enyl diphosphate + oxidized [flavodoxin] + H2O + 2 H(+) = 2-C-methyl-D-erythritol 2,4-cyclic diphosphate + reduced [flavodoxin] [RHEA:43604]
Step 6 of 6: 4-hydroxy-3-methylbut-2-enyl diphosphate reductase (EC 1.17.7.4). Genes: ispH (SAMN06275492_10131, A0A1X7I244)
  isopentenyl diphosphate + 2 oxidized [2Fe-2S]-[ferredoxin] + H2O = (2E)-4-hydroxy-3-methylbut-2-enyl diphosphate + 2 reduced [2Fe-2S]-[ferredoxin] + 2 H(+) [RHEA:24488]
  dimethylallyl diphosphate + 2 oxidized [2Fe-2S]-[ferredoxin] + H2O = (2E)-4-hydroxy-3-methylbut-2-enyl diphosphate + 2 reduced [2Fe-2S]-[ferredoxin] + 2 H(+) [RHEA:24825]

Pathway: isopentenyl diphosphate biosynthesis via DXP pathway (isoprenoid biosynthesis) in Dethiosulfovibrio salsuginis.
